Organism: Methanohalophilus mahii DSM 5219, genome GCF_000025865.1 (Euryarchaeota); 15 of 20 orthologous groups of one pathway present.

- PurF, Glutamine phosphoribosylpyrophosphate amidotransferase (COG0034; EC 2.4.2.14): MMAH_RS01780 (WP_013036836.1, 470 aa)
  5-phospho-beta-D-ribosylamine + L-glutamate + diphosphate = 5-phospho-alpha-D-ribose 1-diphosphate + L-glutamine + H2O
- PurD, Phosphoribosylamine-glycine ligase (COG0151; EC 6.3.4.13): MMAH_RS03040 (WP_013037072.1, 434 aa)
  5-phospho-beta-D-ribosylamine + glycine + ATP = N(1)-(5-phospho-beta-D-ribosyl)glycinamide + ADP + phosphate + H(+)
- PurN, Folate-dependent phosphoribosylglycinamide formyltransferase (COG0299; EC 2.1.2.2): MMAH_RS09565 (WP_013038353.1, 202 aa)
  N(1)-(5-phospho-beta-D-ribosyl)glycinamide + (6R)-10-formyltetrahydrofolate = N(2)-formyl-N(1)-(5-phospho-beta-D-ribosyl)glycinamide + (6S)-5,6,7,8-tetrahydrofolate + H(+)
- PurL1, Phosphoribosylformylglycinamidine (FGAM) synthase, synthetase domain (COG0046; EC 6.3.5.3): MMAH_RS01300 (WP_013036739.1, 714 aa)
  N(2)-formyl-N(1)-(5-phospho-beta-D-ribosyl)glycinamide + L-glutamine + ATP + H2O = 2-formamido-N(1)-(5-O-phospho-beta-D-ribosyl)acetamidine + L-glutamate + ADP + phosphate + H(+)
- PurL2, Phosphoribosylformylglycinamidine (FGAM) synthase, glutamine amidotransferase domain (COG0047; EC 6.3.5.3): MMAH_RS06615 (WP_013037771.1, 230 aa)
  N(2)-formyl-N(1)-(5-phospho-beta-D-ribosyl)glycinamide + L-glutamine + ATP + H2O = 2-formamido-N(1)-(5-O-phospho-beta-D-ribosyl)acetamidine + L-glutamate + ADP + phosphate + H(+)
- PurS, Phosphoribosylformylglycinamidine (FGAM) synthase, PurS subunit (COG1828; EC 6.3.5.3): MMAH_RS06620 (WP_013037772.1, 83 aa)
  N(2)-formyl-N(1)-(5-phospho-beta-D-ribosyl)glycinamide + L-glutamine + ATP + H2O = 2-formamido-N(1)-(5-O-phospho-beta-D-ribosyl)acetamidine + L-glutamate + ADP + phosphate + H(+)
- PurM, Phosphoribosylaminoimidazole (AIR) synthetase (COG0150; EC 6.3.3.1): MMAH_RS01085 (WP_013036696.1, 332 aa)
  2-formamido-N(1)-(5-O-phospho-beta-D-ribosyl)acetamidine + ATP = 5-amino-1-(5-phospho-beta-D-ribosyl)imidazole + ADP + phosphate + H(+)
- PurE, Phosphoribosylcarboxyaminoimidazole (NCAIR) mutase (COG0041; EC 5.4.99.18): MMAH_RS05140 (WP_013037483.1, 130 aa)
  5-carboxyamino-1-(5-phospho-D-ribosyl)imidazole + H(+) = 5-amino-1-(5-phospho-D-ribosyl)imidazole-4-carboxylate
- PurC, Phosphoribosylaminoimidazole-succinocarboxamide (SAICAR) synthase (COG0152; EC 6.3.2.6): MMAH_RS01275 (WP_157198745.1, 242 aa)
  5-amino-1-(5-phospho-D-ribosyl)imidazole-4-carboxylate + L-aspartate + ATP = (2S)-2-[5-amino-1-(5-phospho-beta-D-ribosyl)imidazole-4-carboxamido]succinate + ADP + phosphate + 2 H(+)
- PurB, Adenylosuccinate lyase (COG0015; EC 4.3.2.2): MMAH_RS02975 (WP_013037060.1, 447 aa)
  (1) N(6)-(1,2-dicarboxyethyl)-AMP = fumarate + AMP. (2) (2S)-2-[5-amino-1-(5-phospho-beta-D-ribosyl)imidazole-4-carboxamido]succinate = 5-amino-1-(5-phospho-beta-D-ribosyl)imidazole-4-carboxamide + fumarate
- PurH, Phosphoribosylaminoimidazolecarboxamide formyltransferase (AICAR transformylase) (COG0138; EC 2.1.2.3): MMAH_RS00705 (WP_013036620.1, 538 aa)
  (6R)-10-formyltetrahydrofolate + 5-amino-1-(5-phospho-beta-D-ribosyl)imidazole-4-carboxamide = 5-formamido-1-(5-phospho-D-ribosyl)imidazole-4-carboxamide + (6S)-5,6,7,8-tetrahydrofolate
- PurP, Phosphoribosylaminoimidazolecarboxamide-formate ligase (FAICAR synthetase) (COG1759; EC 6.3.4.23): MMAH_RS00130 (WP_013036507.1, 355 aa), MMAH_RS06985 (WP_013037844.1, 385 aa)
  5-amino-1-(5-phospho-beta-D-ribosyl)imidazole-4-carboxamide + formate + ATP = 5-formamido-1-(5-phospho-D-ribosyl)imidazole-4-carboxamide + ADP + phosphate
- PurA, Adenylosuccinate synthase (COG0104; EC 6.3.4.4): MMAH_RS06065 (WP_013037661.1, 423 aa)
  IMP + L-aspartate + GTP = N(6)-(1,2-dicarboxyethyl)-AMP + GDP + phosphate + 2 H(+)
- GuaA1, GMP synthase, glutamine amidotransferase domain (COG0518; EC 6.3.5.2): MMAH_RS01195 (WP_013036718.1, 191 aa)
  XMP + L-glutamine + ATP + H2O = GMP + L-glutamate + AMP + diphosphate + 2 H(+)
- GuaA2, GMP synthase, PP-ATPase domain/subunit (COG0519; EC 6.3.5.2): MMAH_RS06115 (WP_013037671.1, 304 aa)
  XMP + L-glutamine + ATP + H2O = GMP + L-glutamate + AMP + diphosphate + 2 H(+)
Not found in this genome: PurT (COG0027), PurU (COG0788), PurK (COG0026), PurO (COG3363), GuaB (COG0516)

Pathway or system: Purine biosynthesis.
